Organism: Cysteiniphilum litorale. Proteins placed by automatic annotation (unreviewed entries).

Sub-pathway: protoheme from protoporphyrin-IX
Step 1 of 1: protoporphyrin ferrochelatase (EC 4.98.1.1); coproporphyrin ferrochelatase (EC 4.99.1.9). Genes: hemH (GCM10010995_02480, A0A8J2Z263)
  heme b + 2 H(+) = protoporphyrin IX + Fe(2+) [RHEA:22584]
  Fe-coproporphyrin III + 2 H(+) = coproporphyrin III + Fe(2+) [RHEA:49572]

Pathway: protoheme biosynthesis (porphyrin-containing compound metabolism) in Cysteiniphilum litorale.
